Clusters of the STRING functional association network
Organism: Cavia porcellus
Each line gives the genes, then the name.

EPB41L5, EPB41L2, EPB41L3, EPB41, Gypc, EPB41L1 -> SAB domain, and Substrate-dependent cell migration, cell attachment to substrate
RPAIN, BCHE, LACTBL1, KIDINS220, XPR1, COCH -> Mixed, incl. Cholinesterase, and Beta-lactamase
TSPAN7, GRIK1, GRIA2, GRIA4, GRIN2C, GRIK2, CACNG2, GRIA3, GRIA1, GRIN2B, GRIN3A, NETO1, H0VF00_CAVPO, GRID1, PICK1, DLG2, GRID2, GRIN3B, VWC2L, GRIN2A, GRIP1, GRIK3, CACNG4, GRID2IP, H0W649_CAVPO, GRIK5, GRIP2, CACNG3, SHISA9, GRIN1, GRIN2D, CNIH2, CNIH4, GRIK4 -> Ionotropic glutamate receptor, and Receptor diffusion trapping
GRIK1, GRIA2, GRIA4, GRIN2C, GRIK2, CACNG2, GRIA3, GRIA1, GRIN2B, GRIN3A, NETO1, GRID1, DLG2, GRID2, GRIN3B, GRIN2A, GRIK3, CACNG4, GRID2IP, H0W649_CAVPO, GRIK5, CACNG3, SHISA9, GRIN1, GRIN2D, CNIH2, CNIH4, GRIK4 -> Ionotropic glutamate receptor, and Neurotransmitter receptor transport, postsynaptic endosome to lysosome
GRIK1, GRIN2C, GRIK2, GRIN2B, GRIN3A, DLG2, GRIN3B, GRIN2A, GRIK3, GRIK5, GRIN1, GRIN2D, GRIK4 -> Ionotropic glutamate receptor
GRIN2C, GRIN2B, GRIN3A, GRIN2A, GRIN1, GRIN2D -> NMDA glutamate receptor activity
NRG1, ERBB4, NRG3, NRG2, NRG4 -> Neuregulin
GRIK1, GRIK2, GRIK3, GRIK5, GRIK4 -> Kainate selective glutamate receptor complex
GRIA2, GRIA4, CACNG2, GRIA3, GRIA1, CACNG4, H0W649_CAVPO, CACNG3, CNIH2, CNIH4 -> Activation of AMPA receptors, and Neurotransmitter receptor transport, postsynaptic endosome to lysosome
GRIA2, GRIA4, CACNG2, GRIA3, GRIA1 -> Activation of AMPA receptors
CNTN6, CNTNAP2, NCAM2, TNKS2, PTPRG, CNTN3, H0V0R9_CAVPO, CA5B, CNTNAP5, NCAM1, RNF146, ANKDD1B, Cntnap4, FSTL4, CNTN1, CNTNAP1, RHCG, SPTBN4, SPTAN1, CNTN5, CNTN2, CA11, CDH24, SPTBN2, RHAG, CHL1, H0VVI0_CAVPO, TGM2, SLC4A1, SPTB, Ankrd60, Rhce, SPTA1, IQANK1, CNTN4, CA5A, L1CAM, ZNF787, NRCAM, ANK2, ST8SIA4, SH3BP2, SPTBN1, TNKS, ENSCPOP00000029356, ANK1, NFASC, PRNP -> L1CAM interactions, and Ammonium Transporter Family
CNTN6, CNTNAP2, NCAM2, PTPRG, CNTN3, CNTNAP5, NCAM1, Cntnap4, CNTN1, CNTNAP1, CNTN5, CNTN2, CHL1, H0VVI0_CAVPO, CNTN4, L1CAM, NRCAM, ST8SIA4, NFASC, PRNP -> Mixed, incl. Neurofascin interactions, and Bravo-like intracellular region
CNTN6, CNTNAP2, PTPRG, Cntnap4, CNTN1, CNTNAP1, CNTN5, CNTN2, CHL1, L1CAM, NRCAM, NFASC -> Bravo-like intracellular region, and Neurofascin interactions
CNTNAP2, CNTN1, CNTNAP1, CNTN2, L1CAM, NFASC -> Protein localization to juxtaparanode region of axon, and Contactin-1/2, immunoglobulin domain 2
DOK6, GFRA3, DOK5, LMTK3, RET, GFRAL, GFRA2, NRTN, ARTN, PSPN, STYK1, GDF15, GDNF, LMTK2, DOK4, GFRA4, GFRA1 -> Mixed, incl. Glial cell-derived neurotrophic factor receptor signaling pathway, and Glial cell line-derived neurotrophic factor family
TNKS2, H0V0R9_CAVPO, RNF146, ANKDD1B, RHCG, SPTBN4, SPTAN1, CDH24, SPTBN2, RHAG, TGM2, SLC4A1, SPTB, Ankrd60, Rhce, SPTA1, IQANK1, ZNF787, ANK2, SH3BP2, SPTBN1, TNKS, ENSCPOP00000029356, ANK1 -> Mixed, incl. Interaction between L1 and Ankyrins, and Ammonium Transporter Family
H0V0R9_CAVPO, RHCG, SPTBN4, SPTAN1, SPTBN2, RHAG, TGM2, SLC4A1, SPTB, Ankrd60, Rhce, SPTA1, IQANK1, ANK2, SPTBN1, ENSCPOP00000029356, ANK1 -> Mixed, incl. Spectrin, and Ammonium Transporter Family
SPTBN4, SPTAN1, SPTBN2, SPTB, Ankrd60, SPTA1, IQANK1, ANK2, SPTBN1, ENSCPOP00000029356 -> Spectrin, and Myosin tail binding
SPTAN1, SPTBN2, SPTB, SPTA1, SPTBN1 -> Spectrin
GFRA3, RET, GFRAL, GFRA2, NRTN, ARTN, PSPN, GDF15, GDNF, GFRA4, GFRA1 -> Glial cell-derived neurotrophic factor receptor signaling pathway, and Glial cell line-derived neurotrophic factor family
H0V0R9_CAVPO, RHAG, SLC4A1, Rhce, ANK1 -> Ammonium Transporter Family, and Ankyrin, UPA domain
FARP1, NECTIN1, H0UVU5_CAVPO, PARD3B, JAM2, LOC101788294, JAM3, NPHS1, FLYWCH1, NECTIN3, H0VHX1_CAVPO, ALCAM, BCAM, SDCBP, CD96, NECTIN4, Tigit, CGN, NECTIN2, F11R, MCAM, SDCBP2, KIRREL1, LOC100718510, Tjp2, CD6, AFDN, CD200, LOC100735277, KIRREL3, NPHS2, CD226, WT1 -> Mixed, incl. CD80-like, immunoglobulin C2-set, and Establishment of endothelial intestinal barrier
FARP1, NECTIN1, H0UVU5_CAVPO, PARD3B, JAM2, LOC101788294, JAM3, NPHS1, NECTIN3, ALCAM, BCAM, SDCBP, NECTIN4, Tigit, CGN, NECTIN2, F11R, MCAM, SDCBP2, KIRREL1, LOC100718510, Tjp2, CD6, AFDN, KIRREL3, NPHS2, CD226, WT1 -> Mixed, incl. CD80-like, immunoglobulin C2-set, and Establishment of endothelial intestinal barrier
FARP1, NECTIN1, H0UVU5_CAVPO, PARD3B, JAM2, LOC101788294, JAM3, NECTIN3, ALCAM, BCAM, SDCBP, Tigit, CGN, NECTIN2, F11R, SDCBP2, Tjp2, CD6, AFDN, CD226 -> Mixed, incl. Nectin/Necl  trans heterodimerization, and Establishment of endothelial intestinal barrier
NECTIN1, PARD3B, JAM2, LOC101788294, JAM3, NECTIN3, Tigit, CGN, NECTIN2, F11R, Tjp2, AFDN, CD226 -> Mixed, incl. Nectin/Necl  trans heterodimerization, and Establishment of endothelial intestinal barrier
PARD3B, JAM2, JAM3, CGN, F11R, Tjp2, AFDN -> Hematopoietic stem cell migration to bone marrow, and Establishment of endothelial intestinal barrier
RET, GFRA2, NRTN, PSPN, GDNF, GFRA1 -> Glial cell line-derived neurotrophic factor family, and Glial cell line-derived neurotrophic factor receptor, alpha 1/2
NECTIN1, LOC101788294, NECTIN3, Tigit, NECTIN2, CD226 -> Nectin/Necl  trans heterodimerization, and Positive regulation of natural killer cell cytokine production
FARP1, ALCAM, SDCBP, SDCBP2, CD6 -> Mixed, incl. interleukin-5 receptor binding, and FARP1/FARP2/FRMD7, FERM domain C-lobe
NPHS1, KIRREL1, KIRREL3, NPHS2, WT1 -> Nephrin family interactions
FLYWCH1, H0VHX1_CAVPO, CD96, CD200, LOC100735277 -> Cell surface glycoprotein CD200 receptor, and OX-2 membrane glycoprotein-like
PPP2R5C, FNBP4, STRN4, PPP4R1, STK26, PPP2R2B, ABHD14A, PPME1, PPP4R3A, PPP2R3C, PPP2CB, PPEF1, PPEF2, LOC100734047, Igbp1, PPP2R5D, PPP4R3B, STRN, LCMT1, STRIP1, PPP4R4, H0VRV0_CAVPO, FGFR1OP2, RELCH, STRN3, PPP2R2A, PPP2R5B, H0W160_CAVPO, SGO1, STRIP2, PPP4R3C, CCDC142, STK25, PTPA, PPP4C, PPP2R2D, PPP2R5A, STK24, PPP2CA, PPP2R1B, SIKE1, MOB4, PPP2R5E, PPP6C, BPHL, PPP4R2, CTTNBP2NL, SLMAP, TIPRL, PPP2R2C, PDCD10, ENSCPOP00000032741 -> Mixed, incl. Magnesium-dependent protein serine/threonine phosphatase complex, and Programmed cell death protein 10, dimerisation domain superfamily
PPP2R5C, FNBP4, PPP4R1, PPP2R2B, PPME1, PPP4R3A, PPP2R3C, PPP2CB, PPEF1, PPEF2, LOC100734047, Igbp1, PPP2R5D, PPP4R3B, LCMT1, RELCH, PPP2R2A, PPP2R5B, H0W160_CAVPO, SGO1, PPP4R3C, PTPA, PPP4C, PPP2R2D, PPP2R5A, PPP2CA, PPP2R1B, PPP2R5E, PPP6C, PPP4R2, TIPRL, PPP2R2C -> Magnesium-dependent protein serine/threonine phosphatase complex, and Serine/threonine-protein phosphatase with EF-hands
PPP2R5C, PPP2R2B, PPME1, PPP2R3C, PPP2CB, LOC100734047, PPP2R5D, PPP2R2A, PPP2R5B, H0W160_CAVPO, SGO1, PPP2R2D, PPP2R5A, PPP2CA, PPP2R1B, PPP2R5E, PPP2R2C -> Protein phosphatase type 2A complex
PPP2R2B, PPP2R3C, PPP2CB, LOC100734047, PPP2R5D, PPP2R2A, PPP2R5B, PPP2R5A, PPP2CA, PPP2R5E -> Protein phosphatase type 2A complex
PPP2CB, LOC100734047, PPP2R5D, PPP2R2A, PPP2R5A -> Protein phosphatase type 2A complex
PPP4R1, PPP4R3A, PPEF1, Igbp1, PPP4R3B, PPP4R3C, PTPA, PPP4C, PPP6C, PPP4R2, TIPRL -> Protein phosphatase 4 complex, and Protein tyrosine phosphatase activator activity
PPP4R3A, PPP4R3B, PTPA, PPP4C, PPP4R2 -> Protein phosphatase 4 complex
STRN4, STK26, STRN, STRIP1, H0VRV0_CAVPO, FGFR1OP2, STRN3, STRIP2, STK25, STK24, SIKE1, MOB4, CTTNBP2NL, SLMAP, PDCD10, ENSCPOP00000032741 -> Mixed, incl. Programmed cell death protein 10, dimerisation domain superfamily, and Striatin family
STRN4, STK26, STRN, STRIP1, STRN3, STRIP2, STK25, STK24, MOB4, CTTNBP2NL, PDCD10 -> Programmed cell death protein 10, dimerisation domain superfamily, and Striatin family
